Organism: Homo sapiens
Evidence: text mining, prediction, high-throughput screens or automatic expansion of pathway diagrams; not curated as such by hand

Text-mined or predicted regulation:
Transcription factors without a cited paper, each regulates transcription of [this gene product]: CEBPA [JASPAR, PAZAR, DoRothEA confidence C]; CTCF, EGR1 [PAZAR, DoRothEA confidence D]

Intercellular roles and location: cell surface, extracellular, plasma membrane, plasma membrane transmembrane, receptor, transmembrane

Target: OR9G4
Identifier: Q8NGQ1
Protein name: Olfactory receptor 9G4